Organism: Heliocybe sulcata. Proteins placed by automatic annotation (unreviewed entries).

Sub-pathway: D-glyceraldehyde 3-phosphate and glycerone phosphate from D-glucose
Step 1 of 4: hexokinase (EC 2.7.1.1); glucokinase (EC 2.7.1.2). Genes: OE88DRAFT_1656401 (A0A5C3N5U4)
  D-glucose + ATP = D-glucose 6-phosphate + ADP + H(+) [RHEA:17825]
  a D-hexose + ATP = a D-hexose 6-phosphate + ADP + H(+) [RHEA:22740]
  D-fructose + ATP = D-fructose 6-phosphate + ADP + H(+) [RHEA:16125]
Step 2 of 4: glucose-6-phosphate isomerase (EC 5.3.1.9). Genes: pgi (OE88DRAFT_1714488, A0A5C3MS72)
  alpha-D-glucose 6-phosphate = beta-D-fructose 6-phosphate [RHEA:11816]
Step 3 of 4: 6-phosphofructokinase (EC 2.7.1.11). Genes: OE88DRAFT_1728246 (A0A5C3MVQ2)
  beta-D-fructose 6-phosphate + ATP = beta-D-fructose 1,6-bisphosphate + ADP + H(+) [RHEA:16109]
Step 4 of 4: fructose-bisphosphate aldolase (EC 4.1.2.13). Genes: OE88DRAFT_1640068 (A0A5C3MJC3), OE88DRAFT_1663555 (A0A5C3N5Z0)
  beta-D-fructose 1,6-bisphosphate = D-glyceraldehyde 3-phosphate + dihydroxyacetone phosphate [RHEA:14729]

Sub-pathway: D-glyceraldehyde 3-phosphate from glycerone phosphate
Step 1 of 1: triose-phosphate isomerase (EC 5.3.1.1). Genes: OE88DRAFT_1681298 (A0A5C3N2N7)
  D-glyceraldehyde 3-phosphate = dihydroxyacetone phosphate [RHEA:18585]

Sub-pathway: pyruvate from D-glyceraldehyde 3-phosphate
Step 1 of 5: glyceraldehyde-3-phosphate dehydrogenase (phosphorylating) (EC 1.2.1.12); glyceraldehyde-3-phosphate dehydrogenase (NAD(P)(+)) (phosphorylating) (EC 1.2.1.59). Genes: OE88DRAFT_1664715 (A0A5C3MTU4)
  D-glyceraldehyde 3-phosphate + phosphate + NAD(+) = (2R)-3-phospho-glyceroyl phosphate + NADH + H(+) [RHEA:10300]
Step 3 of 5: phosphoglycerate mutase (2,3-diphosphoglycerate-dependent) (EC 5.4.2.11); phosphoglycerate mutase (2,3-diphosphoglycerate-independent) (EC 5.4.2.12). Genes: OE88DRAFT_1619543 (A0A5C3NG27)
  (2R)-2-phosphoglycerate = (2R)-3-phosphoglycerate [RHEA:15901]
Step 4 of 5: phosphopyruvate hydratase (EC 4.2.1.11). Genes: OE88DRAFT_1709380 (A0A5C3NT55)
  (2R)-2-phosphoglycerate = phosphoenolpyruvate + H2O [RHEA:10164]
Step 5 of 5: pyruvate kinase (EC 2.7.1.40). Genes: OE88DRAFT_1730470 (A0A5C3NJH6)
  pyruvate + ATP = phosphoenolpyruvate + ADP + H(+) [RHEA:18157]

Not placed at a step:
Other members. Genes: OE88DRAFT_1662996 (A0A5C3MX16), OE88DRAFT_1698272 (A0A5C3N912)

Pathway: glycolysis (carbohydrate degradation) in Heliocybe sulcata.
